Organism: Marmota monax. Proteins placed by automatic annotation (unreviewed entries).

Member: NAD(P)H oxidase (H2O2-forming) (EC 1.6.3.1). Genes: MONAX_5E026130 (A0A5E4BJC0)
  NADPH + O2 + H(+) = H2O2 + NADP(+) [RHEA:11260]
  NADH + O2 + H(+) = H2O2 + NAD(+) [RHEA:11264]
Member: NAD(P)H oxidase (H2O2-forming) (EC 1.6.3.1). Genes: MONAX_5E042877 (A0A5E4BKD3)
  NADH + O2 + H(+) = H2O2 + NAD(+) [RHEA:11264]
  NADPH + O2 + H(+) = H2O2 + NADP(+) [RHEA:11260]
Member: iodide peroxidase (EC 1.11.1.8). Genes: MONAX_5E043629 (A0A5E4C8A7)
  [thyroglobulin]-3-iodo-L-tyrosine + iodide + H2O2 + H(+) = [thyroglobulin]-3,5-diiodo-L-tyrosine + 2 H2O [RHEA:48960]
  2 [thyroglobulin]-3,5-diiodo-L-tyrosine + H2O2 = [thyroglobulin]-L-thyroxine + [thyroglobulin]-dehydroalanine + 2 H2O [RHEA:48964]
  [thyroglobulin]-L-tyrosine + iodide + H2O2 + H(+) = [thyroglobulin]-3-iodo-L-tyrosine + 2 H2O [RHEA:48956]
  [thyroglobulin]-3-iodo-L-tyrosine + [thyroglobulin]-3,5-diiodo-L-tyrosine + H2O2 = [thyroglobulin]-3,3',5-triiodo-L-thyronine + [thyroglobulin]-dehydroalanine + 2 H2O [RHEA:48968]
  2 iodide + H2O2 + 2 H(+) = diiodine + 2 H2O [RHEA:23336]

Pathway: thyroid hormone biosynthesis (hormone biosynthesis) in Marmota monax.
